Pathway: Lysine degradation - Corticium candelabrum
KEGG pathway cclm00310
Organism: Corticium candelabrum (Eukaryotes > Animals > other Metazoa > Poriferans)
Derived from the reference map by orthology, which does not show that the pathway is active here.
Only part of this genome's gene assignments is listed here.
Class: Metabolism > Amino acid metabolism

Lysine degradation, lysine => saccharopine => acetoacetyl-CoA (module M00032, partly present):
1) L-Lysine => N6-(L-1,3-Dicarboxypropyl)-L-lysine. N6-(L-1,3-Dicarboxypropyl)-L-lysine + NADP+ + H2O <=> L-Lysine + 2-Oxoglutarate + NADPH + H+ (R00716, EC 1.5.1.8). Catalysed by alpha-aminoadipic semialdehyde synthase: 134197411.
2) N6-(L-1,3-Dicarboxypropyl)-L-lysine <=> L-2-Aminoadipate 6-semialdehyde. N6-(L-1,3-Dicarboxypropyl)-L-lysine + NAD+ + H2O <=> L-Glutamate + L-2-Aminoadipate 6-semialdehyde + NADH + H+ (R02313, EC 1.5.1.9). Catalysed by alpha-aminoadipic semialdehyde synthase: 134197411.
3) L-2-Aminoadipate 6-semialdehyde => L-2-Aminoadipate. L-2-Aminoadipate 6-semialdehyde + NAD+ + H2O <=> L-2-Aminoadipate + NADH + H+ (R03102, EC 1.2.1.31). Catalysed by aldehyde dehydrogenase family 7 member A1: 134191856. Alternatively: L-2-Aminoadipate 6-semialdehyde + NADP+ + H2O <=> L-2-Aminoadipate + NADPH + H+ (R03103, EC 1.2.1.31). Catalysed by aldehyde dehydrogenase family 7 member A1: 134191856.
4) L-2-Aminoadipate <=> 2-Oxoadipate. Reaction R01939.
5) 2-Oxoadipate + Enzyme N6-(lipoyl)lysine => [Dihydrolipoyllysine-residue succinyltransferase] S-glutaryldihydrolipoyllysine. 2-Oxoadipate + Enzyme N6-(lipoyl)lysine <=> [Dihydrolipoyllysine-residue succinyltransferase] S-glutaryldihydrolipoyllysine + CO2 (R01940, EC 1.2.4.-). Catalysed by 2-oxoadipate dehydrogenase E1 component: 134179292. Alternatively: 2-Oxoadipate + Thiamin diphosphate <=> 4-Carboxy-1-hydroxybutyryl-ThPP + CO2 (R13166, EC 1.2.4.-). Catalysed by 2-oxoadipate dehydrogenase E1 component: 134179292. Then: 4-Carboxy-1-hydroxybutyryl-ThPP + Enzyme N6-(lipoyl)lysine <=> [Dihydrolipoyllysine-residue succinyltransferase] S-glutaryldihydrolipoyllysine + Thiamin diphosphate (R13167, EC 1.2.4.-). Catalysed by 2-oxoadipate dehydrogenase E1 component: 134179292.
6) [Dihydrolipoyllysine-residue succinyltransferase] S-glutaryldihydrolipoyllysine => Glutaryl-CoA. Glutaryl-CoA + Enzyme N6-(dihydrolipoyl)lysine <=> CoA + [Dihydrolipoyllysine-residue succinyltransferase] S-glutaryldihydrolipoyllysine (R02571, EC 2.3.1.61). Catalysed by 2-oxoglutarate dehydrogenase E2 component (dihydrolipoamide succinyltransferase): 134179367.
- Alternative to steps 5-6: 2-Oxoadipate => Glutaryl-CoA. 2-Oxoadipate + CoA + NAD+ <=> Glutaryl-CoA + CO2 + NADH + H+ (R01933, EC 1.2.1.-). Catalysed by dihydrolipoyl dehydrogenase: 134195389; 2-oxoglutarate dehydrogenase E2 component (dihydrolipoamide succinyltransferase): 134179367; 2-oxoadipate dehydrogenase E1 component: 134179292.
7) New starting compound: Enzyme N6-(dihydrolipoyl)lysine => Enzyme N6-(lipoyl)lysine. Enzyme N6-(dihydrolipoyl)lysine + NAD+ <=> Enzyme N6-(lipoyl)lysine + NADH + H+ (R07618, EC 1.8.1.4). Catalysed by dihydrolipoyl dehydrogenase: 134195389.
8) From the product of step 6: Glutaryl-CoA => Crotonoyl-CoA. Glutaryl-CoA + Electron-transferring flavoprotein <=> Crotonoyl-CoA + Reduced electron-transferring flavoprotein + CO2 (R02488, EC 1.3.8.6). Catalysed by glutaryl-CoA dehydrogenase: 134185546.
9) Crotonoyl-CoA => (S)-3-Hydroxybutanoyl-CoA. (S)-3-Hydroxybutanoyl-CoA <=> Crotonoyl-CoA + H2O (R03026, EC 4.2.1.17). Catalysed by enoyl-CoA hydratase: 134184935; enoyl-CoA hydratase / long-chain 3-hydroxyacyl-CoA dehydrogenase: 134183113.
10) (S)-3-Hydroxybutanoyl-CoA <=> Acetoacetyl-CoA. (S)-3-Hydroxybutanoyl-CoA + NAD+ <=> Acetoacetyl-CoA + NADH + H+ (R01975, EC 1.1.1.35). Catalysed by 3-hydroxyacyl-CoA dehydrogenase: 134195373.

Further reactions:
- L-Pipecolate => (S)-2,3,4,5-Tetrahydropyridine-2-carboxylate. L-Pipecolate + Oxygen <=> (S)-2,3,4,5-Tetrahydropyridine-2-carboxylate + Hydrogen peroxide (R02204, EC 1.5.3.7). Catalysed by sarcosine oxidase / L-pipecolate oxidase: 134182827.
- Procollagen 5-hydroxy-L-lysine => 5-(D-Galactosyloxy)-L-lysine-procollagen. UDP-alpha-D-galactose + Procollagen 5-hydroxy-L-lysine <=> UDP + 5-(D-Galactosyloxy)-L-lysine-procollagen (R03380, EC 2.4.1.50). Catalysed by collagen beta-1,O-galactosyltransferase: 134190838.
- Protein lysine => Protein N6-methyl-L-lysine. Protein lysine + S-Adenosyl-L-methionine <=> Protein N6-methyl-L-lysine + S-Adenosyl-L-homocysteine (R03875, EC 2.1.1.354, 2.1.1.356, 2.1.1.357, 2.1.1.361). Catalysed by [histone H3]-lysine4/36 N-trimethyltransferase SMYD: 134190637; [histone H4]-lysine20 N-methyltransferase SETD8: 134187100; [histone H3]-lysine27 N-trimethyltransferase EZH2: 134197205; [histone H4]-lysine20 N-methyltransferase PRDM6: 134191349.
- Protein N6-methyl-L-lysine => Protein N6,N6-dimethyl-L-lysine. S-Adenosyl-L-methionine + Protein N6-methyl-L-lysine <=> S-Adenosyl-L-homocysteine + Protein N6,N6-dimethyl-L-lysine (R04866, EC 2.1.1.354, 2.1.1.356, 2.1.1.357). Catalysed by [histone H3]-lysine4/36 N-trimethyltransferase SMYD: 134190637; [histone H3]-lysine27 N-trimethyltransferase EZH2: 134197205.
- Protein N6,N6-dimethyl-L-lysine => Protein N6,N6,N6-trimethyl-L-lysine. S-Adenosyl-L-methionine + Protein N6,N6-dimethyl-L-lysine <=> S-Adenosyl-L-homocysteine + Protein N6,N6,N6-trimethyl-L-lysine (R04867, EC 2.1.1.354, 2.1.1.356). Catalysed by [histone H3]-lysine4/36 N-trimethyltransferase SMYD: 134190637; [histone H3]-lysine27 N-trimethyltransferase EZH2: 134197205.
- 4-Trimethylammoniobutanal => 4-Trimethylammoniobutanoate. 4-Trimethylammoniobutanal + NAD+ + H2O <=> 4-Trimethylammoniobutanoate + NADH + H+ (R03283, EC 1.2.1.3, 1.2.1.47). Catalysed by aldehyde dehydrogenase family 9 member A1: 134191072; aldehyde dehydrogenase family 7 member A1: 134191856.
